L-threonine biosynthesis in Pyrococcus yayanosii CH1

Class: Amino-acid biosynthesis. Proteins placed by automatic annotation (unreviewed entries).

Other members. Genes: PYCH_02670 (F8AGJ5)
